farnesene biosynthesis

Organism: Brassica oleracea var. capitata
Source: Boleracea_capitataCyc enzyme list, placed on PMN pathways by enzyme name (computationally predicted pathway/genome database)

Identifier: PWY-5725
Pathway class: Generation of Precursor Metabolites and Energy; Sesquiterpenoid Biosynthesis
Linked pathways: (2E,6E)-farnesyl diphosphate -> trans, trans-farnesyl diphosphate biosynthesis
Evidence in the reference record: experimental
References: PMID 15918888

Summary (from the reference record of this pathway):
Farnesenes are a group of closely related sesquiterpenoids and occur as α- and β- isomers. The α-farnesene can exist in four isomeric forms, (E,E)-α-farnesene, (E,Z), (Z,Z), and (Z,E)-α-farnesene, of these, the most abundant one is (E,E)-alpha;-farnesene. (E,E)-α-farnesene is produced by a number of plant tissues in response to herbivory, wounding, pathogen and general defense [PMID 15896363] and it is emitted as an attractant in codling moth and is a sex pheromone in mice [PMID 1798765]. There is also evidence for differential levels of α-farnesene emissions from the flowers of various ecotypes of Arabidopsis, but it is unclear whether this is the E,E or E,Z form of the compound [PMID 15918888]. (E)-β-farnesene is regarded as an alarm pheromone of aphids and wild potato (S. barthaultii) releases this compound from its trichomes as a defense against aphids. This compound can also be detected in the set of volatiles emitted from Arabidopsis flowers [PMID 15918888]. Biosynthesis of (E,E)-α-farnesene has been extensively studied in apples as they result in a serious physiological condition called scald, affecting the commercial aspects of fruit storage and saleability [PMID 14740213]. Accumulation of (E,E)-α-farnesene is in the the epidermal and hypodermal cell layers of fruits, and high levels are reported in the epicuticular coating of scald-susceptible apples during the first weeks of storage [PMID 14740213]. Farnesenes are synthesized via the mevalonate pathway I through trans, trans-farnesyl diphosphate biosynthesis and the final rate limiting enzyme (farnesene synthase) converts (2E,6E)-farnesyl diphosphate into farnesene.

Reaction steps:
1. (2E,6E)-farnesyl diphosphate => (E,E)-α-farnesene + diphosphate (EC 4.2.3.46; RXN-8574)
   enzyme: (E,E)-alpha-farnesene synthase, encoded by Bol032815, Bol032816
2. (2E,6E)-farnesyl diphosphate => (E)-β-farnesene + diphosphate (EC 4.2.3.47; RXN-8422)
   enzyme: (E)-beta-farnesene synthase, encoded by Bol014629, Bol032071, Bol038882, Bol006097, Bol010835, Bol028335
3. (2E,6E)-farnesyl diphosphate => (Z,E)-α-farnesene + diphosphate (EC 4.2.3; RXN-8931)
   no enzyme is linked to this step in the database
   follows step 1

Genes (8): Bol032815, Bol032816, Bol014629, Bol032071, Bol038882, Bol006097, Bol010835, Bol028335
